Organism: Eucalyptus grandis
Source: MapMan bin assignment (PLAZA 5.0)

Genes assigned to this bin (1):
- LOC104435210 (condensin complex subunit 2)

MapMan bin: Cell cycle organisation > mitosis and meiosis > chromatin condensation > condensin I complex > component CAP-H
Identifier: 13.3.1.2.3
Parent bin: Cell cycle organisation > mitosis and meiosis > chromatin condensation > condensin I complex
